Development of ureteric derived collecting system
Gallus gallus pathway, WikiPathways WP5053
This pathway was inferred from Homo sapiens pathway WP5053.gpml (WP5053_r140093) with a 88.0% conversion rate.
Classified as: CAKUT; kidney disease; kidney cell; Fraser syndrome; signaling pathway; Pallister-Hall syndrome; Kallmann syndrome

This pathway describes the gene signaling pathway active in the development of the ureteric collection system in human kidney development. Mutations in essential genes within this pathway can lead to development of CAKUT (congenital anomalies of the kidney and urinary tract).

Steps of the pathway (the order is not curated; it follows the arrows of the diagram):
1. EYA1 binds SIX1 (PMID 15141091)
2. EYA1 stimulates GDNF (PMID 17785448)
3. BMP4 needs SIX1 (PMID 15141091)
4. SIX1 stimulates GDNF (PMID 15141091)
5. BMP4 stimulates SMAD1 (inhibited by FRAS1; PMID 17522159, 18787044)
6. BMP4 binds (BMPR1A, BMPR2) (PMID 29079659)
7. (BMPR1A, BMPR2) stimulates SMAD1 (PMID 29079659)
8. GDNF stimulates RET
9. RET stimulates (ETV4, ETV5) (PMID 19898483, 20463033)
10. DCN stimulates TGFB1 (PMID 9675033)
11. DCN inhibits TGFB1
12. TGFB1 stimulates SMAD1
13. [Kallmann syndrome] -- ANOS1
14. FRAS1 binds FREM2:FRAS1:FREM1 complex (PMID 16880404)
15. FRAS1 stimulates GDF11 (PMID 18787044)
16. FREM2:FRAS1:FREM1 complex stimulates ITGA8 (PMID 17462874)
17. ITGA8 stimulates FREM2:FRAS1:FREM1 complex (PMID 17462874)
18. ITGA8 stimulates GDNF (PMID 17537792)
19. GDF11 inhibits SMAD1 (PMID 12414726)
20. GDF11 stimulates HOXD11 (PMID 11203700)
21. HOXD11 stimulates SIX2 (PMID 17785448)
22. HOXD11 stimulates GDNF (PMID 17785448)
23. SIX2 stimulates GDNF (PMID 15327782)
24. GREM1 binds (BMPR1A, BMPR2) (PMID 29079659)
25. SHH stimulates SMO (PMID 16396903)
26. SMO stimulates GLI3 (PMID 16396903)
27. GLI3 stimulates TGFB2 (PMID 29945868)
28. GLI3 stimulates WNT11 (PMID 19809516)
29. GLI3 inhibits PAX2 (PMID 16396903, 26604140)
30. GLI3 stimulates RET (PMID 19809516)
31. PAX2 stimulates GDNF (PMID 15141091)
32. BMPER binds (BMPR1A, BMPR2) (PMID 29079659)
33. GRIP1 leads to FREM2:FRAS1:FREM1 complex
34. GPC3 modifies (BMPR1A, BMPR2) (PMID 29079659)
35. CTDNEP1 binds (BMPR1A, BMPR2) (PMID 29079659)
36. CRIM1 binds (BMPR1A, BMPR2) (PMID 29079659)
37. HOXA11 stimulates ITGA8 (PMID 12060755)
38. FST binds (BMPR1A, BMPR2) (PMID 29079659)
39. BMP2 binds (BMPR1A, BMPR2) (PMID 29079659)
40. BMP5 binds (BMPR1A, BMPR2) (PMID 29079659)
41. BMP7 binds (BMPR1A, BMPR2) (PMID 29079659)
42. GFRA1 binds GDNF
43. Townes-Brocks syndrome -- SALL1
44. SALL1 stimulates GDNF
45. SPRY1 inhibits RET (Evidence in mouse only; PMID 23064016)
46. (RARA, RARG, RARB) stimulates RET (PMID 10021334, 11138002)
47. WNT11 stimulates GDNF

Also drawn, without a connecting line: VANGL2; CELSR1; CCND1; GLI1; GLI2; MYCN

Gene products (48): FREM2, VANGL2, CELSR1, GPC3, HOXD11, BMP5, WNT11, CCND1, RARA, SHH, RET, BMP4, RARG, GRIP1, GDF11, ETV4, FST, MYCN, TGFB2, BMPER, ETV5, CRIM1, ANOS1, SIX1, ITGA8, SALL1, FRAS1, SPRY1, GREM1, BMPR1A, SMAD1, BMP7, EYA1, RARB, TGFB1, HOXA11, GFRA1, PAX2, DCN, GDNF, BMP2, GLI1, SMO, BMPR2, GLI3, FREM1, SIX2, GLI2

Linked pathways: Kallmann syndrome
Diagram labels: BMP signaling cascade with role in CAKUT; control branching of uretric system; SHH/SMO axis; required for normal kidney development GLI3 in the normal form is required - vs. transcriptional repressor form - in the ureteric cell lineage to decrease renal branching morphogenesis; Retinoic acid signalling
Notes on components:
- BMP5: found only in mouse so far
- FST: found only in mouse so far
- CTDNEP1: found only in mouse so far
- CRIM1: found only in mouse so far
- ANOS1: also known as KAL-1, KAL1
- BMP7: found only in mouse so far
- BMP2: found only in mouse so far
Literature for components:
- FREM2: PMID 15838507
- VANGL2: PMID 27597235
- CELSR1: PMID 27597235
- WNT11: PMID 12783789
- GRIP1: PMID 22510445, 24357607
- ANOS1: PMID 9719154, 10340754
- SIX1: PMID 16971658
- SALL1: PMID 16971658, 9425907
- FRAS1: PMID 12766769
- EYA1: PMID 16971658, 9361030
- TGFB1: PMID 14656760
- PAX2: PMID 16971658
References:
- Majumdar A et al. (2003) Wnt11 and Ret/Gdnf pathways cooperate in regulating ureteric branching during metanephric kidney development. Development. PMID 12783789
- van der Ven AT et al. (2018) Novel Insights into the Pathogenesis of Monogenic Congenital Anomalies of the Kidney and Urinary Tract. J Am Soc Nephrol. PMID 29079659
- Kohlhase J et al. (1998) Mutations in the SALL1 putative transcription factor gene cause Townes-Brocks syndrome. Nat Genet. PMID 9425907
- Abdelhak S et al. (1997) Clustering of mutations responsible for branchio-oto-renal (BOR) syndrome in the eyes absent homologous region (eyaHR) of EYA1. Hum Mol Genet. PMID 9361030
- Vogel MJ et al. (2012) Mutations in GRIP1 cause Fraser syndrome. J Med Genet. PMID 22510445
- Schanze D et al. (2014) Fraser syndrome due to mutations in GRIP1--clinical phenotype in two families and expansion of the mutation spectrum. Am J Med Genet A. PMID 24357607
- Oh SP et al. (2002) Activin type IIA and IIB receptors mediate Gdf11 signaling in axial vertebral patterning. Genes Dev. PMID 12414726
- Valerius MT et al. (2002) Hoxa 11 is upstream of Integrin alpha8 expression in the developing kidney. Proc Natl Acad Sci U S A. PMID 12060755
- Pitera JE et al. (2008) Fras1, a basement membrane-associated protein mutated in Fraser syndrome, mediates both the initiation of the mammalian kidney and the integrity of renal glomeruli. Hum Mol Genet. PMID 18787044
- Michos O et al. (2007) Reduction of BMP4 activity by gremlin 1 enables ureteric bud outgrowth and GDNF/WNT11 feedback signalling during kidney branching morphogenesis. Development. PMID 17522159
- McGregor L et al. (2003) Fraser syndrome and mouse blebbed phenotype caused by mutations in FRAS1/Fras1 encoding a putative extracellular matrix protein. Nat Genet. PMID 12766769
- Brodbeck S et al. (2004) The transcription factor Six2 activates expression of the Gdnf gene as well as its own promoter. Mech Dev. PMID 15327782
- Kiyozumi D et al. (2007) Frem3, a member of the 12 CSPG repeats-containing extracellular matrix protein family, is a basement membrane protein with tissue distribution patterns distinct from those of Fras1, Frem2, and QBRICK/Frem1. Matrix Biol. PMID 17462874
- Linton JM et al. (2007) The ECM protein nephronectin promotes kidney development via integrin alpha8beta1-mediated stimulation of Gdnf expression. Development. PMID 17537792
- Batourina E et al. (2001) Vitamin A controls epithelial/mesenchymal interactions through Ret expression. Nat Genet. PMID 11138002
- Pitera JE et al. (2012) Sprouty1 haploinsufficiency prevents renal agenesis in a model of Fraser syndrome. J Am Soc Nephrol. PMID 23064016
- Mendelsohn C et al. (1999) Stromal cells mediate retinoid-dependent functions essential for renal development. Development. PMID 10021334
- Cain JE et al. (2009) GLI3 repressor controls nephron number via regulation of Wnt11 and Ret in ureteric tip cells. PLoS One. PMID 19809516
- Brzóska H� et al. (2016) Planar cell polarity genes Celsr1 and Vangl2 are necessary for kidney growth, differentiation, and rostrocaudal patterning. Kidney Int. PMID 27597235
- Gamer LW et al. (2001) Gdf11 is a negative regulator of chondrogenesis and myogenesis in the developing chick limb. Dev Biol. PMID 11203700
- Heidet L et al. (2017) Targeted Exome Sequencing IdentifiesPBX1as Involved in Monogenic Congenital Anomalies of the Kidney and Urinary Tract. J Am Soc Nephrol. PMID 28566479
- Kuure S et al. (2010) The transcription factors Etv4 and Etv5 mediate formation of the ureteric bud tip domain during kidney development. Development. PMID 20463033
- Rowan CJ et al. (2018) Hedgehog-GLI signaling inFoxd1-positive stromal cells promotes murine nephrogenesis via TGFβ signaling. Development. PMID 29945868
- Hu MC et al. . PMID 16396903
- Jadeja S et al. (2005) Identification of a new gene mutated in Fraser syndrome and mouse myelencephalic blebs. Nat Genet. PMID 15838507
- Kiyozumi D et al. (2006) Breakdown of the reciprocal stabilization of QBRICK/Frem1, Fras1, and Frem2 at the basement membrane provokes Fraser syndrome-like defects. Proc Natl Acad Sci U S A. PMID 16880404
- Ruf RG et al. (2004) SIX1 mutations cause branchio-oto-renal syndrome by disruption of EYA1-SIX1-DNA complexes. Proc Natl Acad Sci U S A. PMID 15141091
- Schönherr E et al. . PMID 9675033
- Lu BC et al. (2009) Etv4 and Etv5 are required downstream of GDNF and Ret for kidney branching morphogenesis. Nat Genet. PMID 19898483
- Brophy PD et al. (2017) A Gene Implicated in Activation of Retinoic Acid Receptor Targets Is a Novel Renal Agenesis Gene in Humans. Genetics. PMID 28739660
- Duke V et al. (1998) Proteinuria, hypertension and chronic renal failure in X-linked Kallmann's syndrome, a defined genetic cause of solitary functioning kidney. Nephrol Dial Transplant. PMID 9719154
- De Tomasi L et al. (2017) Mutations in GREB1L Cause Bilateral Kidney Agenesis in Humans and Mice. Am J Hum Genet. PMID 29100091
- Hardelin JP et al. (1999) Anosmin-1 is a regionally restricted component of basement membranes and interstitial matrices during organogenesis: implications for the developmental anomalies of X chromosome-linked Kallmann syndrome. Dev Dyn. PMID 10340754
- Gong KQ et al. (2007) A Hox-Eya-Pax complex regulates early kidney developmental gene expression. Mol Cell Biol. PMID 17785448
- Weber S et al. (2006) Prevalence of mutations in renal developmental genes in children with renal hypodysplasia: results of the ESCAPE study. J Am Soc Nephrol. PMID 16971658
- Rasmussen M et al. (2018) Targeted gene sequencing and whole-exome sequencing in autopsied fetuses with prenatally diagnosed kidney anomalies. Clin Genet. PMID 29194579
- Vrljicak P et al. (2004) Smad expression during kidney development. Am J Physiol Renal Physiol. PMID 14656760
- Sanna-Cherchi S et al. (2017) Exome-wide Association Study Identifies GREB1L Mutations in Congenital Kidney Malformations. Am J Hum Genet. PMID 29100090
- Blake J et al. (2016) Urogenital development in Pallister-Hall syndrome is disrupted in a cell-lineage-specific manner by constitutive expression of GLI3 repressor. Hum Mol Genet. PMID 26604140